Amino acid metabolism > biosynthesis > aspartate family > aspartate-derived amino acids > bifunctional homoserine dehydrogenase and aspartate kinase
Cardamine hirsuta, MapMan bin assignment (PLAZA 5.0)

Identifier: 4.1.2.2.4
Parent bin: Amino acid metabolism > biosynthesis > aspartate family > aspartate-derived amino acids

Genes assigned to this bin (2):
- CARHR030710
- CARHR226530
